L-phenylalanine biosynthesis in Magnusiomyces paraingens

Class: Amino-acid biosynthesis. Proteins placed by automatic annotation (unreviewed entries).

Other members. Genes: SAPINGB_P002960 (A0A5E8BJ50)
